One subsystem of EMBL GEMs Anaerotignum neopropionicum DSM 3847, a genome-scale metabolic model of Anaerotignum neopropionicum DSM 3847: 3 reactions and 3 genes.
The model file names no subsystems; reactions are grouped by the subsystem or pathway that their identifiers have in BiGG, VMH, KEGG or MetaCyc, so a group may be only a fragment of its pathway.

reaction | equation | compartment | EC | gene rule | PMID
4-hydroxybutanoyl-CoA dehydratase | 4-Hydroxybutanoyl-CoA -> H2O + Vinylacetyl-CoA | cytosol | - | WP_066089600.1 | -
R R  butanediol dehydrogenase | NAD+ + R R 2 3 Butanediol <-> H+ + NADH + R Acetoin | cytosol | 1.1.1.4 | WP_066087726.1 | -
HCO3 equilibration reaction | CO2 + H2O <-> H+ + Bicarbonate | cytosol | 4.2.1.1 | WP_066084521.1 (can also be spontaneous) | -

Subsystem: Butanoate metabolism